Organism: Eragrostis curvula
Source: MapMan bin assignment (PLAZA 5.0)

Ketopantoate hydroxymethyltransferase (2):
EJB05_32687, EJB05_32688

Pantoate:beta-alanine ligase (1):
EJB05_03619

MapMan bin: Coenzyme metabolism > coenzyme A biosynthesis > pantothenate biosynthesis
Identifier: 7.4.1
Parent bin: Coenzyme metabolism > coenzyme A biosynthesis
Child terms with annotated genes: Coenzyme metabolism > coenzyme A biosynthesis > pantothenate biosynthesis > ketopantoate hydroxymethyltransferase (2); Coenzyme metabolism > coenzyme A biosynthesis > pantothenate biosynthesis > pantoate:beta-alanine ligase (1)
